A KEGG organism pathway
Organism: Erigeron canadensis (horseweed) (Eukaryotes > Plants > Eudicots > Daisy family)
Genes are placed on KEGG's reference pathway by orthology. The organism may not use every step.

Reactions
* Dimethylallyl diphosphate + tRNA => tRNA containing 6-isopentenyladenosine. Dimethylallyl diphosphate + tRNA adenine <=> Diphosphate + tRNA containing 6-isopentenyladenosine (R01122, EC 2.5.1.75). Catalysed by tRNA dimethylallyltransferase: 122581837, 122599571.
* UDP-glucose + cis-Zeatin => O-beta-D-Glucopyranosyl-cis-zeatin + UDP. UDP-glucose + cis-Zeatin <=> UDP + O-beta-D-Glucopyranosyl-cis-zeatin (R07260, EC 2.4.1.215). Catalysed by cis-zeatin O-glucosyltransferase: 122581115, 122581562, 122582501, 122582898, 122584973, 122585834, 122590491, 122607297, 122607704, 122607987.
* Dimethylallyl diphosphate + AMP => N6-(delta2-Isopentenyl)-adenosine 5'-monophosphate. Dimethylallyl diphosphate + AMP <=> Diphosphate + N6-(delta2-Isopentenyl)-adenosine 5'-monophosphate (R04038, EC 2.5.1.27). Catalysed by adenylate dimethylallyltransferase (cytokinin synthase): 122582908, 122592622, 122597374, 122601231, 122607265, 122610996.
* N6-(delta2-Isopentenyl)-adenosine 5'-monophosphate => trans-Zeatin riboside monophosphate. N6-(delta2-Isopentenyl)-adenosine 5'-monophosphate + [Reduced NADPH---hemoprotein reductase] + Oxygen <=> trans-Zeatin riboside monophosphate + [Oxidized NADPH---hemoprotein reductase] + H2O (R08055). Catalysed by cytokinin trans-hydroxylase: 122580217.
* Dihydrozeatin + UDP-glucose => UDP + Dihydrozeatin-O-glucoside. Dihydrozeatin + UDP-glucose <=> Dihydrozeatin-O-glucoside + UDP (R08076, EC 2.4.1.-). Catalysed by UDP-glucosyltransferase 73C: 122580859, 122581318, 122581585, 122582378, 122582941, 122583877, 122583927, 122584664, 122586461, 122595088, 122600231, 122601174, 122604646, 122608086.
* N6-(Delta2-Isopentenyl)-adenine => 3-Methyl-2-butenal + Adenine. N6-(Delta2-Isopentenyl)-adenine + H2O + Acceptor <=> Adenine + 3-Methyl-2-butenal + Reduced acceptor (R05708, EC 1.5.99.12). Catalysed by cytokinin dehydrogenase: 122579369, 122582599, 122582743, 122596726, 122600679, 122602418, 122607856.
* Dimethylallyl diphosphate + ATP => Isopentenyladenosine-5'-triphosphate. Dimethylallyl diphosphate + ATP <=> Isopentenyladenosine-5'-triphosphate + Diphosphate (R08051, EC 2.5.1.112). Catalysed by adenylate dimethylallyltransferase (cytokinin synthase): 122582908, 122592622, 122597374, 122601231, 122607265, 122610996.
* Isopentenyladenosine-5'-triphosphate => trans-Zeatin riboside triphosphate. Isopentenyladenosine-5'-triphosphate + [Reduced NADPH---hemoprotein reductase] + Oxygen <=> trans-Zeatin riboside triphosphate + [Oxidized NADPH---hemoprotein reductase] + H2O (R08053). Catalysed by cytokinin trans-hydroxylase: 122580217.
* Isopentenyladenosine-5'-diphosphate => trans-Zeatin riboside diphosphate. Isopentenyladenosine-5'-diphosphate + [Reduced NADPH---hemoprotein reductase] + Oxygen <=> trans-Zeatin riboside diphosphate + [Oxidized NADPH---hemoprotein reductase] + H2O (R08054). Catalysed by cytokinin trans-hydroxylase: 122580217.
* Dimethylallyl diphosphate + ADP => Isopentenyladenosine-5'-diphosphate. Dimethylallyl diphosphate + ADP <=> Isopentenyladenosine-5'-diphosphate + Diphosphate (R08052, EC 2.5.1.112). Catalysed by adenylate dimethylallyltransferase (cytokinin synthase): 122582908, 122592622, 122597374, 122601231, 122607265, 122610996.

This pathway is Zeatin biosynthesis - Erigeron canadensis (horseweed).
KEGG pathway ecad00908
Class: Metabolism > Metabolism of terpenoids and polyketides

Zeatin is a member of the cytokinin family, a class of phytohormones involved in various processes of growth and development in plants. Most abundant cytokinins are adenine-type, where the N6 position of adenine is substituted with an isoprenoid, such as in zeatin, or an aromatic side chain, such as in kinetin. Zeatin can be synthesized in two different pathways: the tRNA pathway and the AMP pathway. In the tRNA pathway zeatin is a recycled product of isopentenylated tRNAs. In the AMP pathway zeatin is synthesized from an isopentenyl donor, dimethylallyl diphosphate (DMAPP), and AMP, ADP, or ATP by isopentenyltransferases. After synthesis cytokinins can be glucosylated.
